Organism: Coniophora puteana RWD-64-598 SS2. Proteins placed by automatic annotation (unreviewed entries).

Sub-pathway: thiamine phosphate from 4-amino-2-methyl-5-diphosphomethylpyrimidine and 4-methyl-5-(2-phosphoethyl)-thiazole
Step 1 of 1: thiamine phosphate synthase (EC 2.5.1.3); hydroxyethylthiazole kinase (EC 2.7.1.50). Genes: CONPUDRAFT_136170 (A0A5M3MVD6)
  2-(2-carboxy-4-methylthiazol-5-yl)ethyl phosphate + 4-amino-2-methyl-5-(diphosphooxymethyl)pyrimidine + 2 H(+) = thiamine phosphate + CO2 + diphosphate [RHEA:47848]
  2-[(2R,5Z)-2-carboxy-4-methylthiazol-5(2H)-ylidene]ethyl phosphate + 4-amino-2-methyl-5-(diphosphooxymethyl)pyrimidine + 2 H(+) = thiamine phosphate + CO2 + diphosphate [RHEA:47844]
  4-methyl-5-(2-phosphooxyethyl)-thiazole + 4-amino-2-methyl-5-(diphosphooxymethyl)pyrimidine + H(+) = thiamine phosphate + diphosphate [RHEA:22328]
  5-(2-hydroxyethyl)-4-methylthiazole + ATP = 4-methyl-5-(2-phosphooxyethyl)-thiazole + ADP + H(+) [RHEA:24212]

Pathway: thiamine diphosphate biosynthesis (cofactor biosynthesis) in Coniophora puteana RWD-64-598 SS2.
